Organism: Escherichia fergusonii ATCC 35469. Proteins placed by automatic annotation (unreviewed entries).

Sub-pathway: D-glyceraldehyde 3-phosphate and beta-D-fructose 6-phosphate from D-ribose 5-phosphate and D-xylulose 5-phosphate (non-oxidative stage)
Step 2 of 3: transaldolase (EC 2.2.1.2). Genes: talA (EFER_0715, B7LKH8), tal (EFER_0427, B7LT24), talB (EFER_0007, B7LWR6)
  D-sedoheptulose 7-phosphate + D-glyceraldehyde 3-phosphate = D-erythrose 4-phosphate + beta-D-fructose 6-phosphate [RHEA:17053]

Sub-pathway: D-ribulose 5-phosphate from D-glucose 6-phosphate (oxidative stage)
Step 1 of 3: glucose-6-phosphate dehydrogenase (NADP(+)) (EC 1.1.1.49); glucose-6-phosphate dehydrogenase [NAD(P)(+)] (EC 1.1.1.363). Genes: zwf (EFER_1221, B7LPJ2)
  D-glucose 6-phosphate + NADP(+) = 6-phospho-D-glucono-1,5-lactone + NADPH + H(+) [RHEA:15841]
Step 3 of 3: phosphogluconate dehydrogenase (NADP(+)-dependent, decarboxylating) (EC 1.1.1.44). Genes: gnd (EFER_2112, B7LUG0)
  6-phospho-D-gluconate + NADP(+) = D-ribulose 5-phosphate + CO2 + NADPH [RHEA:10116]

Pathway: pentose phosphate pathway (carbohydrate degradation) in Escherichia fergusonii ATCC 35469.
